Pyruvate oxidation in Verminephrobacter eiseniae EF01-2

Genome GCF_000015565.1 (Betaproteobacteria); 5 of 10 orthologous groups present.

- AcoB, Pyruvate/2-oxoglutarate/acetoin dehydrogenase complex, dehydrogenase (E1) component, beta subunit (COG0022; EC 1.2.4.1): VEIS_RS10875 (WP_157048474.1, 332 aa)
  N(6)-[(R)-lipoyl]-L-lysyl-[protein] + pyruvate + H(+) = N(6)-[(R)-S(8)-acetyldihydrolipoyl]-L-lysyl-[protein] + CO2
- AceF, Pyruvate/2-oxoglutarate dehydrogenase complex, dihydrolipoamide acyltransferase (E2) component (COG0508; EC 2.3.1.12): VEIS_RS09370 (WP_011809676.1, 609 aa), VEIS_RS09375 (WP_011809677.1, 443 aa), VEIS_RS10870 (WP_011809980.1, 440 aa), VEIS_RS19255 (WP_041950201.1, 447 aa)
  N(6)-[(R)-dihydrolipoyl]-L-lysyl-[protein] + acetyl-CoA = N(6)-[(R)-S(8)-acetyldihydrolipoyl]-L-lysyl-[protein] + CoA
- PorG, Pyruvate:ferredoxin oxidoreductase or related 2-oxoacid:ferredoxin oxidoreductase, gamma subunit (COG1014; EC 1.2.7.1): VEIS_RS09610 (WP_011809724.1, 510 aa), VEIS_RS18395 (WP_011811498.1, 1192 aa), VEIS_RS19805 (WP_011811782.1, 1204 aa)
  2 oxidized [2Fe-2S]-[ferredoxin] + pyruvate + CoA = 2 reduced [2Fe-2S]-[ferredoxin] + acetyl-CoA + CO2 + H(+)
- AcoA, TPP-dependent pyruvate or acetoin dehydrogenase subunit alpha (COG1071; EC 1.2.4.1): VEIS_RS10880 (WP_011809982.1, 346 aa)
  N(6)-[(R)-lipoyl]-L-lysyl-[protein] + pyruvate + H(+) = N(6)-[(R)-S(8)-acetyldihydrolipoyl]-L-lysyl-[protein] + CO2
- AceE, Pyruvate dehydrogenase complex, dehydrogenase (E1) component (COG2609; EC 1.2.4.1): VEIS_RS09380 (WP_011809678.1, 902 aa)
  N(6)-[(R)-lipoyl]-L-lysyl-[protein] + pyruvate + H(+) = N(6)-[(R)-S(8)-acetyldihydrolipoyl]-L-lysyl-[protein] + CO2
Not found in this genome: PorA (COG0674), PorB (COG1013), PorD (COG1144), PflD (COG1882), PDC1 (COG3961)
